Organism: Homo sapiens

Predicted complexes listed under this subunit:
1. [this subunit], PATE1 [hu.MAP3]
2. [this subunit], PCYOX1L, PATE1 [hu.MAP3]

Subunit: OSTM1